CTP biosynthesis via salvage pathway in Scyliorhinus torazame

Class: Pyrimidine metabolism. Proteins placed by automatic annotation (unreviewed entries).

Sub-pathway: CTP from cytidine
Step 1 of 3: uridine/cytidine kinase (EC 2.7.1.48). Genes: scyTo_0008916 (A0A401PF55), scyTo_0002625 (A0A401PKA0), scyTo_0023589 (A0A401QDH5)
  uridine + ATP = UMP + ADP + H(+) [RHEA:16825]
  cytidine + ATP = CMP + ADP + H(+) [RHEA:24674]
